Photosynthesis > photophosphorylation > photosystem I > PS-I complex
Marchantia polymorpha, MapMan bin assignment (PLAZA 5.0)

Identifier: 1.1.4.2
Parent bin: Photosynthesis > photophosphorylation > photosystem I
Child terms with annotated genes: Photosynthesis > photophosphorylation > photosystem I > PS-I complex > component PsaK (1); Photosynthesis > photophosphorylation > photosystem I > PS-I complex > component PsaL (1); Photosynthesis > photophosphorylation > photosystem I > PS-I complex > component PsaN (1); Photosynthesis > photophosphorylation > photosystem I > PS-I complex > component PsaO (1); Photosynthesis > photophosphorylation > photosystem I > PS-I complex > component PsaD (1); Photosynthesis > photophosphorylation > photosystem I > PS-I complex > component PsaE (1); Photosynthesis > photophosphorylation > photosystem I > PS-I complex > component PsaF (1); Photosynthesis > photophosphorylation > photosystem I > PS-I complex > component PsaG (1); Photosynthesis > photophosphorylation > photosystem I > PS-I complex > component PsaH (1)

Photosynthesis > photophosphorylation > photosystem I > PS-I complex > component PsaK (1):
Mapoly0125s0033

Photosynthesis > photophosphorylation > photosystem I > PS-I complex > component PsaL (1):
Mapoly0102s0025

Photosynthesis > photophosphorylation > photosystem I > PS-I complex > component PsaN (1):
- Mapoly0116s0042

Photosynthesis > photophosphorylation > photosystem I > PS-I complex > component PsaO (1):
Mapoly0064s0077

Photosynthesis > photophosphorylation > photosystem I > PS-I complex > component PsaD (1):
Mapoly0141s0027

Photosynthesis > photophosphorylation > photosystem I > PS-I complex > component PsaE (1):
- Mapoly0061s0118

Photosynthesis > photophosphorylation > photosystem I > PS-I complex > component PsaF (1):
Mapoly0075s0057

Photosynthesis > photophosphorylation > photosystem I > PS-I complex > component PsaG (1):
Mapoly0038s0054

Photosynthesis > photophosphorylation > photosystem I > PS-I complex > component PsaH (1):
- Mapoly0009s0008
